A KEGG organism pathway
Organism: Agrilus planipennis (emerald ash borer) (Eukaryotes > Animals > Insects > Coleoptera)
The steps and any description are KEGG's general ones. This genome's genes are matched to them by orthology.

[Reaction sequence 1]
1. [Protein]-L-serine => (Xyl)1 (Ser)1. UDP-D-xylose + [Protein]-L-serine <=> UDP + G00154 (R05925, EC 2.4.2.26). Catalysed by protein xylosyltransferase: 108737531.
2. (Xyl)1 (Ser)1 => (Gal)1 (Xyl)1 (Ser)1. UDP-D-galactose + G00154 <=> UDP + G00155 (R05926, EC 2.4.1.133). Catalysed by xylosylprotein 4-beta-galactosyltransferase: 108732470.
3. (Gal)1 (Xyl)1 (Ser)1 => (Gal)2 (Xyl)1 (Ser)1. UDP-D-galactose + G00155 <=> UDP + G00156 (R05927, EC 2.4.1.134). Catalysed by galactosylxylosylprotein 3-beta-galactosyltransferase: 108735776.
4. (Gal)2 (Xyl)1 (Ser)1 => (Gal)2 (GlcA)1 (Xyl)1 (Ser)1. UDP-D-glucuronate + G00156 <=> UDP + G00157 (R05928, EC 2.4.1.135). Catalysed by galactosylgalactosylxylosylprotein 3-beta-glucuronosyltransferase 3: 108735077.

[Reaction sequence 2]
1. (Gal)2 (GlcA)1 (Xyl)1 (Ser)1 => (Gal)2 (GlcA)1 (GlcNAc)1 (Xyl)1 (Ser)1. UDP-N-acetyl-D-glucosamine + G00157 <=> UDP + G00162 (R05930, EC 2.4.1.223). Catalysed by alpha-1,4-N-acetylglucosaminyltransferase EXTL3: botv (108735767).
2. (Gal)2 (GlcA)1 (GlcNAc)1 (Xyl)1 (Ser)1 => (Gal)2 (GlcA)2 (GlcNAc)1 (Xyl)1 (Ser)1. UDP-D-glucuronate + G00162 <=> UDP + G00163 (R05935, EC 2.4.1.225). Catalysed by glucuronyl/N-acetylglucosaminyl transferase EXT1: ttv (108740927); glucuronyl/N-acetylglucosaminyl transferase EXT2: sotv (108743766).
3. (Gal)2 (GlcA)2 (GlcNAc)1 (Xyl)1 (Ser)1 => (Gal)2 (GlcA)2 (GlcNAc)2 (Xyl)1 (Ser)1. UDP-N-acetyl-D-glucosamine + G00163 <=> UDP + G00164 (R05936, EC 2.4.1.224). Catalysed by alpha-1,4-N-acetylglucosaminyltransferase EXTL3: botv.

[Further reactions]
- G00164 + UDP-D-glucuronate <=> G00165 + UDP (R10138, EC 2.4.1.225). Catalysed by glucuronyl/N-acetylglucosaminyl transferase EXT1: ttv; glucuronyl/N-acetylglucosaminyl transferase EXT2: sotv.
- G00165 + UDP-N-acetyl-D-glucosamine <=> G13062 + UDP (R10139, EC 2.4.1.224). Catalysed by glucuronyl/N-acetylglucosaminyl transferase EXT1: ttv; glucuronyl/N-acetylglucosaminyl transferase EXT2: sotv.

[Other genes on the map]
- sfl (108735004): bifunctional heparan sulfate N-deacetylase/N-sulfotransferase [K02577; EC 3.5.1.-, 2.8.2.8]
- 108733612: D-glucuronyl C5-epimerase B [K01793; EC 5.1.3.17]
- Hs2st (108736970): heparin sulfate O-sulfotransferase [K02513; EC 2.8.2.-]
- Hs6st (108732928): heparan-sulfate 6-O-sulfotransferase 2 isoform X1 [K02514; EC 2.8.2.-]
- Hs3st-B (108740043): heparan sulfate glucosamine 3-O-sulfotransferase 3B1 [K07809; EC 2.8.2.30]
- Hs3st-A (108736724): heparan sulfate glucosamine 3-O-sulfotransferase 1 isoform X1 [K08104; EC 2.8.2.23]

This pathway is Glycosaminoglycan biosynthesis - heparan sulfate / heparin - Agrilus planipennis (emerald ash borer).
KEGG pathway apln00534
Class: Metabolism > Glycan biosynthesis and metabolism

[Modules complete in this genome]
- Glycosaminoglycan biosynthesis, linkage tetrasaccharide (M00057)
- Glycosaminoglycan biosynthesis, heparan sulfate backbone (M00059)
